EMBL GEMs Bacillus alkalitelluris DSM 16976: Histidine metabolism
Organism: Bacillus alkalitelluris DSM 16976
9 reactions and 10 genes.
The model file names no subsystems; reactions are grouped by the subsystem or pathway that their identifiers have in BiGG, VMH, KEGG or MetaCyc, so a group may be only a fragment of its pathway.

1. Allantoate amidinohydrolase  reversible, EC 3.5.3.4
   Allantoate + H2O ⇌ (-)-Ureidoglycolate + Urea  (cytosol)
   Genes: WP_078550324.1

2. Histidinol-phosphatase, EC 3.1.3.15
   H2O + L-Histidinol phosphate → L-Histidinol + Phosphate  (cytosol)
   Genes: WP_078545076.1 or WP_078546003.1

3. Histidinol dehydrogenase, EC 1.1.1.23
   H2O + L-Histidinol + 2 NAD+ → 3 H+ + L-Histidine + 2 NADH  (cytosol)
   Genes: WP_078543938.1

4. Histidase r, EC 4.3.1.3
   L-Histidine → Ammonium + Urocanate  (cytosol)
   Genes: WP_078549930.1

5. Urocanase, EC 4.2.1.49
   H2O + Urocanate → 4-Imidazolone-5-propanoate  (cytosol)
   Genes: WP_078549928.1

6. 1-(5-phosphoribosyl)-5-[(5-phosphoribosylamino)methylideneamino)imidazole-4-carboxamide isomerase, EC 5.3.1.16
   1-(5-Phosphoribosyl)-5-[(5-phosphoribosylamino)methylideneamino]imidazole-4-carboxamide ⇌ 5-[(5-phospho-1-deoxyribulos-1-ylamino)methylideneamino]-1-(5-phosphoribosyl)imidazole-4-carboxamide  (cytosol)
   Genes: WP_078543944.1

7. Phosphoribosylpyrophosphate synthetase, EC 2.7.6.1
   ATP + Alpha-D-Ribose 5-phosphate ⇌ AMP + H+ + 5-Phospho-alpha-D-ribose 1-diphosphate  (cytosol)
   Genes: WP_078543205.1

8. ATP phosphoribosyltransferase, EC 2.4.2.17
   ATP + 5-Phospho-alpha-D-ribose 1-diphosphate → Diphosphate + 1-(5-Phosphoribosyl)-ATP  (cytosol)
   Genes: WP_078543936.1

9. Phosphoribosyl-ATP pyrophosphatase, EC 3.6.1.31
   H2O + 1-(5-Phosphoribosyl)-ATP → H+ + Diphosphate + 1-(5-Phosphoribosyl)-AMP  (cytosol)
   Genes: WP_078543946.1

Genes: WP_078550324.1, WP_078543936.1, WP_078549930.1, WP_078543938.1, WP_078545076.1, WP_078546003.1, WP_078543946.1, WP_078543944.1, WP_078543205.1, WP_078549928.1